Glycolysis in Aquicella siphonis

Class: Carbohydrate degradation. Proteins placed by automatic annotation (unreviewed entries).

Sub-pathway: D-glyceraldehyde 3-phosphate and glycerone phosphate from D-glucose
Step 2 of 4: glucose-6-phosphate isomerase (EC 5.3.1.9). Genes: pgi (AQUSIP_22070, A0A5E4PII7)
  alpha-D-glucose 6-phosphate = beta-D-fructose 6-phosphate [RHEA:11816]
Step 3 of 4: diphosphate--fructose-6-phosphate 1-phosphotransferase (EC 2.7.1.90). Genes: pfp (AQUSIP_14920, A0A5E4PIQ7)
  beta-D-fructose 6-phosphate + diphosphate = beta-D-fructose 1,6-bisphosphate + phosphate + H(+) [RHEA:13613]
Step 4 of 4: fructose-bisphosphate aldolase (EC 4.1.2.13). Genes: fda (AQUSIP_20460, A0A5E4PK10)
  beta-D-fructose 1,6-bisphosphate = D-glyceraldehyde 3-phosphate + dihydroxyacetone phosphate [RHEA:14729]

Sub-pathway: D-glyceraldehyde 3-phosphate from glycerone phosphate
Step 1 of 1: triose-phosphate isomerase (EC 5.3.1.1). Genes: tpiA (AQUSIP_04940, A0A5E4PFK4)
  D-glyceraldehyde 3-phosphate = dihydroxyacetone phosphate [RHEA:18585]

Sub-pathway: pyruvate from D-glyceraldehyde 3-phosphate
Step 2 of 5: phosphoglycerate kinase (EC 2.7.2.3). Genes: pgk (AQUSIP_01570, A0A5E4PEN8)
  (2R)-3-phosphoglycerate + ATP = (2R)-3-phospho-glyceroyl phosphate + ADP [RHEA:14801]
Step 3 of 5: phosphoglycerate mutase (2,3-diphosphoglycerate-dependent) (EC 5.4.2.11); phosphoglycerate mutase (2,3-diphosphoglycerate-independent) (EC 5.4.2.12). Genes: gpmI (AQUSIP_03970, A0A5E4PFI7)
  (2R)-2-phosphoglycerate = (2R)-3-phosphoglycerate [RHEA:15901]
Step 4 of 5: phosphopyruvate hydratase (EC 4.2.1.11). Genes: eno (AQUSIP_14980, A0A5E4PII1)
  (2R)-2-phosphoglycerate = phosphoenolpyruvate + H2O [RHEA:10164]
Step 5 of 5: pyruvate kinase (EC 2.7.1.40). Genes: pykA (AQUSIP_01560, A0A5E4PE83)
  pyruvate + ATP = phosphoenolpyruvate + ADP + H(+) [RHEA:18157]
